Acetyl-CoA biosynthesis in Clostridium liquoris

Class: Metabolic intermediate biosynthesis. Proteins placed by automatic annotation (unreviewed entries).

Sub-pathway: acetyl-CoA from acetate
Step 1 of 2: acetate kinase (EC 2.7.2.1). Genes: ackA (CLLI_11790, A0A2T0B503)
  acetate + ATP = acetyl phosphate + ADP [RHEA:11352]
